One subsystem of AGORA2 Pseudomonas oleovorans MOIL14HWK12, a genome-scale metabolic model of Pseudomonas oleovorans MOIL14HWK12, version 2.01: 9 reactions and 10 genes.
Reactions are grouped by the subsystem they have in other AGORA2 strains.

1. Ferrochelatase, Cytosol
   Fe2+ + Protoporphyrin -> 2 proton + Protoheme  (cytoplasm)
   Genes: g.206609.CDS.2552

2. Heme O synthase, EC 2.5.1.-
   Farnesyl diphosphate + Water + Protoheme -> Heme O + Diphosphate  (cytoplasm)
   Genes: g.206609.CDS.2979

3. glutamate-1-semialdehyde aminotransferase, EC 5.4.3.8
   L-Glutamate 1-semialdehyde <-> 5-Amino-4-oxopentanoate  (cytoplasm)
   Genes: g.206609.CDS.4122 or g.206609.CDS.1870

4. Porphobilinogen Synthase, EC 4.2.1.24
   2 5-Amino-4-oxopentanoate -> 2 Water + proton + Porphobilinogen  (cytoplasm)
   Genes: g.206609.CDS.2684

5. Hydroxymethylbilane Synthase, EC 2.5.1.61, 4.3.1.8
   Water + 4 Porphobilinogen -> Hydroxymethylbilane + 4 Ammonium  (cytoplasm)
   Genes: g.206609.CDS.2378

6. Uroporphyrinogen-Iii Synthase, EC 4.2.1.75
   Hydroxymethylbilane -> Water + Uroporphyrinogen III  (cytoplasm)
   Genes: g.206609.CDS.2551 or g.206609.CDS.100

7. Uroporphyrinogen Decarboxylase (Uroporphyrinogen Iii), EC 4.1.1.37
   4 proton + Uroporphyrinogen III -> 4 Carbon dioxide + Coproporphyrinogen III  (cytoplasm)
   Genes: g.206609.CDS.3184

8. Coproporphyrinogen Oxidase (O2 Required), EC 1.3.3.3
   Coproporphyrinogen III + 2 proton + O2 -> 2 Carbon dioxide + 2 Water + Protoporphyrinogen IX  (cytoplasm)
   Genes: g.206609.CDS.1411

9. uroporphyrinogen decarboxylase (uroporphyrinogen I), EC 4.1.1.37
   UroporphyrinogenI + 4 proton -> 4 Carbon dioxide + Coproporphyrinogen I  (cytoplasm)
   Genes: g.206609.CDS.3184

Subsystem: Heme synthesis